Menaquinone biosynthesis in Daphnia barbata

Class: Quinol/quinone metabolism. Proteins placed by automatic annotation (unreviewed entries).

Other members. Genes: EOG090X094T (A0A4Y7M3G2)
